Organism: Ceratophyllum demersum
Source: MapMan bin assignment (PLAZA 5.0)

Genes assigned to this bin (1):
- CDE02G1206

MapMan bin: Protein homeostasis > ubiquitin-proteasome system > ubiquitin-fold protein deconjugation > ubiquitin deconjugation > UBP deubiquitinase activities > deubiquitinase (UBP23)
Identifier: 19.2.3.1.1.8
Parent bin: Protein homeostasis > ubiquitin-proteasome system > ubiquitin-fold protein deconjugation > ubiquitin deconjugation > UBP deubiquitinase activities
